ABC transporters - Aminipila butyrica
KEGG pathway abut02010
Organism: Aminipila butyrica (Prokaryotes > Bacteria > Clostridia > Aminipila)
Derived from the reference map by orthology, which does not show that the pathway is active here.
Class: Environmental Information Processing > Membrane transport

The ATP-binding cassette (ABC) transporters form one of the largest known protein families, and are widespread in bacteria, archaea, and eukaryotes. They couple ATP hydrolysis to active transport of a wide variety of substrates such as ions, sugars, lipids, sterols, peptides, proteins, and drugs. The structure of a prokaryotic ABC transporter usually consists of three components; typically two integral membrane proteins each having six transmembrane segments, two peripheral proteins that bind and hydrolyze ATP, and a periplasmic (or lipoprotein) substrate-binding protein. Many of the genes for the three components form operons as in fact observed in many bacterial and archaeal genomes. On the other hand, in a typical eukaryotic ABC transporter, the membrane spanning protein and the ATP-binding protein are fused, forming a multi-domain protein with the membrane-spanning domain (MSD) and the nucleotide-binding domain (NBD).

## Interactions and regulation (reference wiring, genes placed by orthology)
Sulfate/Thiosulfate is linked to the complex of cysA + cysW + cysT (relation type not given).
Orthophosphate is linked to the complex of pstB + pstA + pstC + Ami103574_15545 [pstS] (relation type not given).
Lipopolysaccharide is linked to Ami103574_02035 [wzt] (relation type not given).
Alkanesulfonate is linked to the complex of Ami103574_01300 [ssuB] + Ami103574_01295 [ssuC] + Ami103574_01290 [ssuA] (relation type not given).
Bacitracin is linked to the complex of Ami103574_14685 [bcrA] + Ami103574_14675 [bcrB]/Ami103574_14680 [bcrB] (relation type not given).
Spermidine/Putrescine is linked to the complex of Ami103574_05365 [potA]/Ami103574_07235 [potA] + Ami103574_05370 [potB]/Ami103574_07225 [potB] + Ami103574_05375 [potC]/Ami103574_07230 [potC] + Ami103574_05380 [potD]/Ami103574_07220 [potD] (relation type not given).
L-Cystine is linked to the complex of Ami103574_00465 [tcyC] + Ami103574_00450 [tcyB] + Ami103574_00455 [tcyA] (relation type not given).
L-Lysine is linked to the complex of Ami103574_05835 [lysY] + Ami103574_05830 [lysX2] + Ami103574_05825 [lysX1] (relation type not given).
L-Valine/L-Leucine/L-Isoleucine is linked to the complex of Ami103574_09580 [livF]/Ami103574_14065 [livF] + Ami103574_09585 [livG]/Ami103574_14060 [livG] + Ami103574_09590 [livM]/Ami103574_14055 [livM] + Ami103574_09595 [livH]/Ami103574_14050 [livH] + Ami103574_09600 [livK]/Ami103574_14045 [livK]/Ami103574_14440 [livK] (relation type not given).
D-Methionine is linked to the complex of Ami103574_14150 [metN] + Ami103574_14145 [metI] + Ami103574_14140 [metQ] (relation type not given).
Adenosine/Inosine/Uridine is linked to the complex of Ami103574_03375 [bmpA]/Ami103574_07560 [bmpA] + Ami103574_03390 [nupC]/Ami103574_07575 [nupC] + Ami103574_03380 [nupA]/Ami103574_07565 [nupA] + Ami103574_03385 [nupB]/Ami103574_07570 [nupB] (relation type not given).
Zinc cation is linked to the complex of Ami103574_05490 [znuC]/Ami103574_06315 [znuC] + Ami103574_05495 [znuB]/Ami103574_06320 [znuB] + Ami103574_05485 [znuA]/Ami103574_06310 [znuA] (relation type not given).
AI-2/D-Ribose/D-Xylose is linked to the complex of Ami103574_13000 [rbsA] + rbsC + rbsB (relation type not given).
Cobalt ion is linked to the complex of cbiQ + Ami103574_15565 [cbiM] + Ami103574_15560 [cbiO] + Ami103574_15570 [cbiN] (relation type not given).
Nickel is linked to the complex of cbiQ + Ami103574_15565 [cbiM] + Ami103574_15560 [cbiO] (relation type not given).
Biotin is linked to Ami103574_13910 [bioY] (relation type not given).
Biotin is linked to the complex of Ami103574_01905 [ecfT] group (Ami103574_01905 [ecfT], Ami103574_03595 [ecfT], Ami103574_10085 [ecfT], Ami103574_14405 [ecfT]) + Ami103574_03585 [ecfA1] + Ami103574_13910 [bioY] + Ami103574_03590 [ecfA2] (relation type not given).

## Genes
Ami103574_14755: sulfate ABC transporter substrate-binding protein [K23163]
cysT (Ami103574_14750): sulfate ABC transporter permease subunit CysT [K02046]
cysW (Ami103574_14745): sulfate ABC transporter permease subunit CysW [K02047]
cysA (Ami103574_14740): sulfate ABC transporter ATP-binding protein [K02045; EC 7.3.2.3]
Ami103574_01290: aliphatic sulfonate ABC transporter substrate-binding protein [K15553]
Ami103574_01295: ABC transporter permease [K15554]
Ami103574_01300: ABC transporter ATP-binding protein [K15555; EC 7.6.2.14]
Ami103574_05380: spermidine/putrescine ABC transporter substrate-binding protein [K11069]
Ami103574_07220: ABC transporter substrate-binding protein [K11069]
Ami103574_05375: ABC transporter permease [K11070]
Ami103574_07230: ABC transporter permease [K11070]
Ami103574_05370: ABC transporter permease [K11071]
Ami103574_07225: ABC transporter permease [K11071]
Ami103574_05365: ABC transporter ATP-binding protein [K11072; EC 7.6.2.11]
Ami103574_07235: ABC transporter ATP-binding protein [K11072; EC 7.6.2.11]
Ami103574_03375: BMP family ABC transporter substrate-binding protein [K07335]
Ami103574_07560: BMP family ABC transporter substrate-binding protein [K07335]
Ami103574_03385: ABC transporter permease [K23535]
Ami103574_07570: ABC transporter permease [K23535]
Ami103574_03390: ABC transporter permease [K23536]
Ami103574_07575: ABC transporter permease [K23536]
Ami103574_03380: ABC transporter ATP-binding protein [K23537]
Ami103574_07565: ABC transporter ATP-binding protein [K23537]
rbsB (Ami103574_12990): ribose ABC transporter substrate-binding protein RbsB [K10439]
rbsC (Ami103574_12995): ribose ABC transporter permease [K10440]
Ami103574_13000: ATP-binding cassette domain-containing protein [K10441; EC 7.5.2.7]
rbsD (Ami103574_13005): D-ribose pyranase [K06726; EC 5.4.99.62]
Ami103574_15545: phosphate ABC transporter substrate-binding protein [K02040]
pstC (Ami103574_15540): phosphate ABC transporter permease subunit PstC [K02037]
pstA (Ami103574_15535): phosphate ABC transporter permease PstA [K02038]
pstB (Ami103574_15530): phosphate ABC transporter ATP-binding protein [K02036; EC 7.3.2.1]
Ami103574_00455: amino acid ABC transporter substrate-binding protein [K02424]
Ami103574_00450: amino acid ABC transporter permease [K10009]
Ami103574_00465: amino acid ABC transporter ATP-binding protein [K10010; EC 7.4.2.1]
Ami103574_05825: transporter substrate-binding domain-containing protein [K17073]
Ami103574_05830: amino acid ABC transporter permease [K17074]
Ami103574_05835: amino acid ABC transporter ATP-binding protein [K17076]
Ami103574_09600: ABC transporter substrate-binding protein [K01999]
Ami103574_14045: ABC transporter substrate-binding protein [K01999]
Ami103574_14440: ABC transporter substrate-binding protein [K01999]
Ami103574_09595: branched-chain amino acid ABC transporter permease [K01997]
Ami103574_14050: branched-chain amino acid ABC transporter permease [K01997]
Ami103574_09590: branched-chain amino acid ABC transporter permease [K01998]
Ami103574_14055: branched-chain amino acid ABC transporter permease [K01998]
Ami103574_09585: ABC transporter ATP-binding protein [K01995]
Ami103574_14060: ABC transporter ATP-binding protein [K01995]
Ami103574_09580: ABC transporter ATP-binding protein [K01996]
Ami103574_14065: ABC transporter ATP-binding protein [K01996]
Ami103574_14140: metal ABC transporter substrate-binding protein [K02073]
Ami103574_14145: ABC transporter permease [K02072]
Ami103574_14150: ATP-binding cassette domain-containing protein [K02071]
Ami103574_05485: zinc ABC transporter substrate-binding protein [K09815]
Ami103574_06310: zinc ABC transporter solute-binding protein [K09815]
Ami103574_05495: metal ABC transporter permease [K09816]
Ami103574_06320: metal ABC transporter permease [K09816]
Ami103574_05490: metal ABC transporter ATP-binding protein [K09817; EC 7.2.2.20]
Ami103574_06315: ABC transporter ATP-binding protein [K09817; EC 7.2.2.20]
Ami103574_15570: cobalt ABC transporter [K02009]
Ami103574_15565: energy-coupling factor ABC transporter permease [K02007]
cbiQ (Ami103574_15555): cobalt ECF transporter T component CbiQ [K02008]
Ami103574_15560: energy-coupling factor ABC transporter ATP-binding protein [K02006]
Ami103574_13910: biotin transporter BioY [K03523]
Ami103574_01905: energy-coupling factor transporter transmembrane protein EcfT [K16785]
Ami103574_03595: energy-coupling factor transporter transmembrane protein EcfT [K16785]
Ami103574_10085: energy-coupling factor transporter transmembrane protein EcfT [K16785]
Ami103574_14405: energy-coupling factor transporter transmembrane protein EcfT [K16785]
Ami103574_03585: energy-coupling factor transporter ATPase [K16786; EC 7.-.-.-]
Ami103574_03590: energy-coupling factor transporter ATPase [K16787; EC 7.-.-.-]
Ami103574_02035: ABC transporter ATP-binding protein [K09691; EC 7.5.2.14]
Ami103574_14675: ABC transporter permease [K19310]
Ami103574_14680: ABC transporter permease subunit [K19310]
Ami103574_14685: ABC transporter ATP-binding protein [K19309]
Ami103574_07370: ABC transporter permease [K09811]
ftsE (Ami103574_07365): cell division ATP-binding protein FtsE [K09812]
Ami103574_10130: hypothetical protein [K16919]
Ami103574_10125: ABC transporter ATP-binding protein [K16921]
Ami103574_05100: ABC transporter ATP-binding protein [K14698; EC 7.-.-.-]
Ami103574_06045: ABC transporter ATP-binding protein [K14698; EC 7.-.-.-]
Ami103574_14650: ABC transporter ATP-binding protein [K14698; EC 7.-.-.-]
Ami103574_05095: ABC transporter ATP-binding protein [K14699; EC 7.-.-.-]
Ami103574_06050: ABC transporter ATP-binding protein [K14699; EC 7.-.-.-]
Ami103574_14655: ABC transporter ATP-binding protein [K14699; EC 7.-.-.-]
Ami103574_04075: ABC transporter ATP-binding protein [K18887]
Ami103574_05560: ABC transporter ATP-binding protein [K18887]
Ami103574_15055: ABC transporter ATP-binding protein [K18887]
Ami103574_04070: ABC transporter ATP-binding protein [K18888]
Ami103574_05555: ABC transporter ATP-binding protein [K18888]
Ami103574_15060: ABC transporter ATP-binding protein [K18888]
Ami103574_01545: ABC transporter ATP-binding protein [K16012]
Ami103574_01540: ABC transporter ATP-binding protein [K16013]
abc-f (Ami103574_10585): ABC-F type ribosomal protection protein [K19350]
